A KEGG organism pathway
Organism: Candidatus Campylobacter infans (Prokaryotes > Bacteria > Campylobacterota > Campylobacter)
Derived from the reference map by orthology, which does not show that the pathway is active here.

Reaction sequence 1
1) L-Glutamate => L-Glutamyl-tRNA(Glu). tRNA(Glu) + L-Glutamate + ATP <=> L-Glutamyl-tRNA(Glu) + Diphosphate + AMP (R05578, EC 6.1.1.17). Catalysed by glutamyl-tRNA synthetase: gltX2 (CINF_1309), gltX1 (CINF_1611).
2) L-Glutamyl-tRNA(Glu) => (S)-4-Amino-5-oxopentanoate. L-Glutamyl-tRNA(Glu) + NADPH + H+ <=> (S)-4-Amino-5-oxopentanoate + tRNA(Glu) + NADP+ (R04109, EC 1.2.1.70). Catalysed by glutamyl-tRNA reductase: hemA (CINF_0938).
3) (S)-4-Amino-5-oxopentanoate => 5-Aminolevulinate. 5-Aminolevulinate <=> (S)-4-Amino-5-oxopentanoate (R02272, EC 5.4.3.8). Catalysed by glutamate-1-semialdehyde 2,1-aminomutase: hemL (CINF_0475).
4) 5-Aminolevulinate => Porphobilinogen. 2 5-Aminolevulinate <=> Porphobilinogen + 2 H2O (R00036, EC 4.2.1.24). Catalysed by porphobilinogen synthase: hemB (CINF_0347).
5) Porphobilinogen => Hydroxymethylbilane. 4 Porphobilinogen + H2O <=> Hydroxymethylbilane + 4 Ammonia (R00084, EC 2.5.1.61). Catalysed by hydroxymethylbilane synthase: hemC (CINF_0743).
6) Hydroxymethylbilane => Uroporphyrinogen III. Hydroxymethylbilane <=> Uroporphyrinogen III + H2O (R03165, EC 4.2.1.75). Catalysed by uroporphyrinogen-III synthase: hemD (CINF_0419).
7) Uroporphyrinogen III => Coproporphyrinogen III. Uroporphyrinogen III <=> Coproporphyrinogen III + 4 CO2 (R03197, EC 4.1.1.37). Catalysed by uroporphyrinogen decarboxylase: hemE (CINF_0181).
8) Coproporphyrinogen III => Protoporphyrinogen IX. Coproporphyrinogen III + 2 S-Adenosyl-L-methionine <=> Protoporphyrinogen IX + 2 CO2 + 2 L-Methionine + 2 5'-Deoxyadenosine (R06895, EC 1.3.98.3). Catalysed by oxygen-independent coproporphyrinogen III oxidase: hemN1 (CINF_0035).
9) Protoporphyrinogen IX => Protoporphyrin. Protoporphyrinogen IX + 3 Acceptor <=> Protoporphyrin + 3 Reduced acceptor (R12605, EC 1.3.99.-). Catalysed by protoporphyrinogen IX oxidase: CINF_0397.
10) Protoporphyrin => Heme. Protoporphyrin + Fe2+ <=> Heme + 2 H+ (R00310, EC 4.98.1.1). Catalysed by protoporphyrin/coproporphyrin ferrochelatase: hemH (CINF_1153).

Further reactions
* Coproporphyrin III => Fe-coproporphyrin III. Fe-coproporphyrin III + 2 H+ <=> Coproporphyrin III + Fe2+ (R11329, EC 4.99.1.9). Catalysed by protoporphyrin/coproporphyrin ferrochelatase: hemH.
* Uroporphyrinogen I => Coproporphyrinogen I. Uroporphyrinogen I <=> Coproporphyrinogen I + 4 CO2 (R04972, EC 4.1.1.37). Catalysed by uroporphyrinogen decarboxylase: hemE.

Name of this pathway: Porphyrin metabolism - Candidatus Campylobacter infans
KEGG pathway cinf00860
Class: Metabolism > Metabolism of cofactors and vitamins

Modules complete in this genome
* Heme biosynthesis, plants and bacteria, glutamate => heme (M00121)
